Organism: Pelagerythrobacter aerophilus. Proteins placed by automatic annotation (unreviewed entries).

Sub-pathway: sulfite from sulfate
Step 1 of 3: sulfate adenylyltransferase (EC 2.7.7.4). Genes: cysD (D2V04_10420, A0A418NGU5)
  sulfate + ATP + H(+) = adenosine 5'-phosphosulfate + diphosphate [RHEA:18133]
Step 1 of 3: sulfate adenylyltransferase (EC 2.7.7.4); adenylyl-sulfate kinase (EC 2.7.1.25). Genes: cysN (D2V04_10415, A0A418NGT0)
  sulfate + ATP + H(+) = adenosine 5'-phosphosulfate + diphosphate [RHEA:18133]
  adenosine 5'-phosphosulfate + ATP = 3'-phosphoadenylyl sulfate + ADP + H(+) [RHEA:24152]

Pathway: hydrogen sulfide biosynthesis (sulfur metabolism) in Pelagerythrobacter aerophilus.
